Complex: Predicted complex ANKRD27-TBC1D5-VPS26A-VPS26B and others
Organism: Homo sapiens
Complex Portal accession: CPX-16527

Components:
1. VPS26A (Vacuolar protein sorting-associated protein 26A, UniProt O75436)
2. VPS26B (Vacuolar protein sorting-associated protein 26B, UniProt Q4G0F5)
3. TBC1D5 (TBC1 domain family member 5, UniProt Q92609)
4. ANKRD27 (Ankyrin repeat domain-containing protein 27, UniProt Q96NW4)
5. VPS35 (Vacuolar protein sorting-associated protein 35, UniProt Q96QK1)
6. VPS29 (Vacuolar protein sorting-associated protein 29, UniProt Q9UBQ0)

hu.MAP: huMAP3_01277.1
Evidence: machine learning method evidence used in automatic assertion (ECO:0008004)